Methylglyoxal degradation in Sphingomonas changbaiensis NBRC 104936

Class: Secondary metabolite metabolism. Proteins placed by automatic annotation (unreviewed entries).

Sub-pathway: (R)-lactate from methylglyoxal
Step 2 of 2: hydroxyacylglutathione hydrolase (EC 3.1.2.6). Genes: gloB (SCH01S_42_00880, A0A0E9MSD8)
  an S-(2-hydroxyacyl)glutathione + H2O = a 2-hydroxy carboxylate + glutathione + H(+) [RHEA:21864]
